Organism: Vulgatibacter incomptus. Proteins placed by automatic annotation (unreviewed entries).

Sub-pathway: dUMP from dCTP (dUTP route)
Step 2 of 2: dUTP diphosphatase (EC 3.6.1.23). Genes: dut (AKJ08_0417, A0A0K1P931)
  dUTP + H2O = dUMP + diphosphate + H(+) [RHEA:10248]

Pathway: dUMP biosynthesis (pyrimidine metabolism) in Vulgatibacter incomptus.
